AGORA2 Haemophilus sputorum HK 2154: Fatty acid synthesis
Organism: Haemophilus sputorum HK 2154
124 reactions and 9 genes.
Reactions are grouped by the subsystem they have in other AGORA2 strains.

1. enoyl-[acyl-carrier-protein] reductase (NADH) (n-C10:0), EC 1.3.1.9
   H+ + NADH + trans-Dec-2-enoyl-[acyl-carrier protein] -> Decanoyl-ACP (n-C10:0ACP) + NAD+  (cytoplasm)
   Genes: HMPREF1128_RS03420

2. 3-oxoacyl-[acyl-carrier-protein] synthase (n-C12:0), EC 2.3.1.41
   Decanoyl-ACP (n-C10:0ACP) + H+ + Malonyl-[acyl-carrier protein] -> 3-Oxododecanoyl-[acyl-carrier protein] + acyl carrier protein + CO2  (cytoplasm)
   Genes: (unknown gene and HMPREF1128_RS02325) or fabB

3. 3-oxoacyl-[acyl-carrier-protein] reductase (n-C12:0), EC 1.1.1.100
   3-Oxododecanoyl-[acyl-carrier protein] + H+ + NADPH <-> (R)-3-Hydroxydodecanoyl-[acyl-carrier protein] + NADP+  (cytoplasm)
   Genes: fabG

4. Fatty-acyl-ACP synthase (n-C14:0ACP), reversed
   acyl carrier protein + CO2 + H2O + Myristoyl-ACP (n-C14:0ACP) + 2 NADP+ -> Dodecanoyl-ACP (n-C12:0ACP) + 3 H+ + Malonyl-[acyl-carrier protein] + 2 NADPH  (cytoplasm)

5. 3-oxoacyl-[acyl-carrier-protein] synthase (n-C14:0), EC 2.3.1.41
   Dodecanoyl-ACP (n-C12:0ACP) + H+ + Malonyl-[acyl-carrier protein] -> 3-Oxotetradecanoyl-[acyl-carrier protein] + acyl carrier protein + CO2  (cytoplasm)
   Genes: (HMPREF1128_RS02325 and unknown gene) or fabB

6. 3-oxoacyl-[acyl-carrier-protein] reductase (n-C14:0), EC 1.1.1.100
   3-Oxotetradecanoyl-[acyl-carrier protein] + H+ + NADPH <-> (R)-3-Hydroxytetradecanoyl-[acyl-carrier protein] + NADP+  (cytoplasm)
   Genes: fabG

7. 3-oxoacyl-[acyl-carrier-protein] synthase (n-C10:0), EC 2.3.1.41
   H+ + Malonyl-[acyl-carrier protein] + Octanoyl-ACP (n-C8:0ACP) -> 3-Oxodecanoyl-[acyl-carrier protein] + acyl carrier protein + CO2  (cytoplasm)
   Genes: (HMPREF1128_RS02325 and unknown gene) or fabB

8. 3-oxoacyl-[acyl-carrier-protein] reductase (n-C10:0), EC 1.1.1.100
   3-Oxodecanoyl-[acyl-carrier protein] + H+ + NADPH <-> (R)-3-Hydroxydecanoyl-[acyl-carrier protein] + NADP+  (cytoplasm)
   Genes: fabG

9. 10-methyl-undecanoyl-ACPmalonyl-[acyl-carrier-protein] C-acyltransferase (decarboxylating), EC 2.3.1.41
   10-methyl-undecanoyl-ACP + H+ + Malonyl-[acyl-carrier protein] -> 12-methyl-3-oxo-tridecanoyl-ACP + acyl carrier protein + CO2  (cytoplasm)
   Genes: unknown gene and HMPREF1128_RS02325

10. 12-methyl-3-oxo-tridecanoyl-ACPNADP+ oxidoreductase, EC 1.1.1.100
   12-methyl-3-oxo-tridecanoyl-ACP + H+ + NADPH <-> 12-methyl-3-hydroxy-tridecanoyl-ACP + NADP+  (cytoplasm)
   Genes: fabG

11. 10-methyl-dodecanoyl-ACPmalonyl-[acyl-carrier-protein] C-acyltransferase (decarboxylating), EC 2.3.1.41
   10-methyl-dodecanoyl-ACP + H+ + Malonyl-[acyl-carrier protein] -> 12-methyl-3-oxo-tetra-decanoyl-ACP + acyl carrier protein + CO2  (cytoplasm)
   Genes: HMPREF1128_RS02325 and unknown gene

12. 12-methyl-3-oxo-tetra-decanoyl-ACPNADP+ oxidoreductase, EC 1.1.1.100
   12-methyl-3-oxo-tetra-decanoyl-ACP + H+ + NADPH <-> 12-methyl-3-hydroxy-tetra-decanoyl-ACP + NADP+  (cytoplasm)
   Genes: fabG

13. 12-methyl-3-hydroxy-tetra-decanoyl-ACP hydro-lyase, EC 4.2.1.59
   12-methyl-3-hydroxy-tetra-decanoyl-ACP -> 12-methyl-trans-tetra-dec-2-enoyl-ACP + H2O  (cytoplasm)

14. 12-methyl-trans-tetra-dec-2-enoyl-ACPNAD+ oxidoreductase (A-specific), EC 1.3.1.9
   12-methyl-trans-tetra-dec-2-enoyl-ACP + H+ + NADH -> 12-methyl-tetra-decanoyl-ACP + NAD+  (cytoplasm)
   Genes: HMPREF1128_RS03420

15. 12-methyl-tetra-decanoyl-ACPmalonyl-[acyl-carrier-protein] C-acyltransferase (decarboxylating), EC 2.3.1.41
   12-methyl-tetra-decanoyl-ACP + H+ + Malonyl-[acyl-carrier protein] -> 14-methyl-3-oxo-hexa-decanoyl-ACP + acyl carrier protein + CO2  (cytoplasm)
   Genes: HMPREF1128_RS02325 and unknown gene

16. 14-methyl-3-oxo-hexa-decanoyl-ACPNADP+ oxidoreductase, EC 1.1.1.100
   14-methyl-3-oxo-hexa-decanoyl-ACP + H+ + NADPH <-> 14-methyl-3-hydroxy-hexa-decanoyl-ACP + NADP+  (cytoplasm)
   Genes: fabG

17. 14-methyl-3-hydroxy-hexa-decanoyl-ACP hydro-lyase, EC 4.2.1.59
   14-methyl-3-hydroxy-hexa-decanoyl-ACP -> 14-methyl-trans-hexa-dec-2-enoyl-ACP + H2O  (cytoplasm)

18. 14-methyl-trans-hexa-dec-2-enoyl-ACPNAD+ oxidoreductase (A-specific), EC 1.3.1.9
   14-methyl-trans-hexa-dec-2-enoyl-ACP + H+ + NADH -> 14-methyl-hexa-decanoyl-ACP + NAD+  (cytoplasm)
   Genes: HMPREF1128_RS03420

19. 11-methyl-dodecanoyl-ACPmalonyl-[acyl-carrier-protein] C-acyltransferase (decarboxylating), EC 2.3.1.41
   11-methyl-dodecanoyl-ACP + H+ + Malonyl-[acyl-carrier protein] -> 13-methyl-3-oxo-tetra-decanoyl-ACP + acyl carrier protein + CO2  (cytoplasm)
   Genes: unknown gene and HMPREF1128_RS02325

20. 13-methyl-3-oxo-tetra-decanoyl-ACPNADP+ oxidoreductase, EC 1.1.1.100
   13-methyl-3-oxo-tetra-decanoyl-ACP + H+ + NADPH <-> 13-methyl-3-hydroxy-tetra-decanoyl-ACP + NADP+  (cytoplasm)
   Genes: fabG

21. 13-methyl-3-hydroxy-tetra-decanoyl-ACP hydro-lyase, EC 4.2.1.59
   13-methyl-3-hydroxy-tetra-decanoyl-ACP -> 13-methyl-trans-tetra-dec-2-enoyl-ACP + H2O  (cytoplasm)

22. 13-methyl-trans-tetra-dec-2-enoyl-ACPNAD+ oxidoreductase (A-specific), EC 1.3.1.9
   13-methyl-trans-tetra-dec-2-enoyl-ACP + H+ + NADH -> 13-methyl-tetra-decanoyl-ACP + NAD+  (cytoplasm)
   Genes: HMPREF1128_RS03420

23. 13-methyl-tetra-decanoyl-ACPmalonyl-[acyl-carrier-protein] C-acyltransferase (decarboxylating), EC 2.3.1.41
   13-methyl-tetra-decanoyl-ACP + H+ + Malonyl-[acyl-carrier protein] -> 15-methyl-3-oxo-hexa-decanoyl-ACP + acyl carrier protein + CO2  (cytoplasm)
   Genes: HMPREF1128_RS02325 and unknown gene

24. 15-methyl-3-oxo-hexa-decanoyl-ACPNADP+ oxidoreductase, EC 1.1.1.100
   15-methyl-3-oxo-hexa-decanoyl-ACP + H+ + NADPH <-> 15-methyl-3-hydroxy-hexa-decanoyl-ACP + NADP+  (cytoplasm)
   Genes: fabG

25. 15-methyl-3-hydroxy-hexa-decanoyl-ACP hydro-lyase, EC 4.2.1.59
   15-methyl-3-hydroxy-hexa-decanoyl-ACP -> 15-methyl-trans-hexa-dec-2-enoyl-ACP + H2O  (cytoplasm)

26. 15-methyl-trans-hexa-dec-2-enoyl-ACPNAD+ oxidoreductase (A-specific), EC 1.3.1.9
   15-methyl-trans-hexa-dec-2-enoyl-ACP + H+ + NADH -> 15-methyl-hexa-decanoyl-ACP + NAD+  (cytoplasm)
   Genes: HMPREF1128_RS03420

27. 12-methyl-tridecanoyl-ACPmalonyl-[acyl-carrier-protein] C-acyltransferase (decarboxylating), EC 2.3.1.41
   12-methyl-tridecanoyl-ACP + H+ + Malonyl-[acyl-carrier protein] -> 14-methyl-3-oxo-pentadecanoyl-ACP + acyl carrier protein + CO2  (cytoplasm)
   Genes: HMPREF1128_RS02325 and unknown gene

28. 14-methyl-3-oxo-pentadecanoyl-ACPNADP+ oxidoreductase, EC 1.1.1.100
   14-methyl-3-oxo-pentadecanoyl-ACP + H+ + NADPH <-> 14-methyl-3-hydroxy-pentadecanoyl-ACP + NADP+  (cytoplasm)
   Genes: fabG

29. 3-oxoacyl-[acyl-carrier-protein] synthase (n-C16:0), EC 2.3.1.41
   H+ + Malonyl-[acyl-carrier protein] + Myristoyl-ACP (n-C14:0ACP) -> 3-Oxohexadecanoyl-[acyl-carrier protein] + acyl carrier protein + CO2  (cytoplasm)
   Genes: (HMPREF1128_RS02325 and unknown gene) or fabB

30. 3-oxoacyl-[acyl-carrier-protein] reductase (n-C16:0), EC 1.1.1.100
   3-Oxohexadecanoyl-[acyl-carrier protein] + H+ + NADPH <-> R-3-hydroxypalmitoyl-[acyl-carrier protein] + NADP+  (cytoplasm)
   Genes: fabG

31. 3-oxoacyl-[acyl-carrier-protein] synthase (n-C18:0), EC 2.3.1.41
   H+ + Malonyl-[acyl-carrier protein] + Palmitoyl-ACP (n-C16:0ACP) -> 3-Oxooctadecanoyl-[acyl-carrier protein] + acyl carrier protein + CO2  (cytoplasm)
   Genes: HMPREF1128_RS02325 and unknown gene

32. 3-oxoacyl-[acyl-carrier-protein] reductase (n-C18:0), EC 1.1.1.100
   3-Oxooctadecanoyl-[acyl-carrier protein] + H+ + NADPH <-> (R)-3-Hydroxyoctadecanoyl-[acyl-carrier protein] + NADP+  (cytoplasm)
   Genes: fabG

33. 2-methylpropionyl-ACPmalonyl-[acyl-carrier-protein] C-acyltransferase (decarboxylating), EC 2.3.1.41
   2-methylpropionyl-ACP,isobutyryl-ACP + H+ + Malonyl-[acyl-carrier protein] -> 4-methyl-3-oxo-pentanoyl-ACP + acyl carrier protein + CO2  (cytoplasm)
   Genes: HMPREF1128_RS02325 and unknown gene

34. 4-methyl-3-oxo-pentanoyl-ACPNADP+ oxidoreductase, EC 1.1.1.100
   4-methyl-3-oxo-pentanoyl-ACP + H+ + NADPH <-> 4-methyl-3-hydroxy-pentanoyl-ACP + NADP+  (cytoplasm)
   Genes: fabG

35. 3-methylbutanoyl-ACPmalonyl-[acyl-carrier-protein] C-acyltransferase (decarboxylating), EC 2.3.1.41
   3-methylbutanoyl-ACP,isovaleryl-ACP + H+ + Malonyl-[acyl-carrier protein] -> 5-methyl-3-oxo-hexanoyl-ACP + acyl carrier protein + CO2  (cytoplasm)
   Genes: HMPREF1128_RS02325 and unknown gene

36. 5-methyl-3-oxo-hexanoyl-ACPNADP+ oxidoreductase, EC 1.1.1.100
   5-methyl-3-oxo-hexanoyl-ACP + H+ + NADPH <-> 5-methyl-3-hydroxy-hexanoyl-ACP + NADP+  (cytoplasm)
   Genes: fabG

37. 5-methyl-3-hydroxy-hexanoyl-ACP hydro-lyase, EC 4.2.1.59
   5-methyl-3-hydroxy-hexanoyl-ACP -> 5-methyl-trans-hex-2-enoyl-ACP + H2O  (cytoplasm)

38. 5-methyl-trans-hex-2-enoyl-ACPNAD+ oxidoreductase (A-specific), EC 1.3.1.9
   5-methyl-trans-hex-2-enoyl-ACP + H+ + NADH -> 5-methyl-hexanoyl-ACP + NAD+  (cytoplasm)
   Genes: HMPREF1128_RS03420

39. 5-methyl-hexanoyl-ACPmalonyl-[acyl-carrier-protein] C-acyltransferase (decarboxylating), EC 2.3.1.41
   5-methyl-hexanoyl-ACP + H+ + Malonyl-[acyl-carrier protein] -> 7-methyl-3-oxo-octanoyl-ACP + acyl carrier protein + CO2  (cytoplasm)
   Genes: unknown gene and HMPREF1128_RS02325

40. 7-methyl-3-oxo-octanoyl-ACPNADP+ oxidoreductase, EC 1.1.1.100
   7-methyl-3-oxo-octanoyl-ACP + H+ + NADPH <-> 7-methyl-3-hydroxy-octanoyl-ACP + NADP+  (cytoplasm)
   Genes: fabG

41. 7-methyl-3-hydroxy-octanoyl-ACP hydro-lyase, EC 4.2.1.59
   7-methyl-3-hydroxy-octanoyl-ACP -> 7-methyl-trans-oct-2-enoyl-ACP + H2O  (cytoplasm)

42. 7-methyl-trans-oct-2-enoyl-ACPNAD+ oxidoreductase (A-specific), EC 1.3.1.9
   7-methyl-trans-oct-2-enoyl-ACP + H+ + NADH -> 7-methyl-octanoyl-ACP + NAD+  (cytoplasm)
   Genes: HMPREF1128_RS03420

43. 7-methyl-octanoyl-ACPmalonyl-[acyl-carrier-protein] C-acyltransferase (decarboxylating), EC 2.3.1.41
   7-methyl-octanoyl-ACP + H+ + Malonyl-[acyl-carrier protein] -> 9-methyl-3-oxo-decanoyl-ACP + acyl carrier protein + CO2  (cytoplasm)
   Genes: unknown gene and HMPREF1128_RS02325

44. 9-methyl-3-oxo-decanoyl-ACPNADP+ oxidoreductase, EC 1.1.1.100
   9-methyl-3-oxo-decanoyl-ACP + H+ + NADPH <-> 9-methyl-3-hydroxy-decanoyl-ACP + NADP+  (cytoplasm)
   Genes: fabG

45. 9-methyl-3-hydroxy-decanoyl-ACP hydro-lyase, EC 4.2.1.59
   9-methyl-3-hydroxy-decanoyl-ACP -> 9-methyl-trans-dec-2-enoyl-ACP + H2O  (cytoplasm)

46. 9-methyl-trans-dec-2-enoyl-ACPNAD+ oxidoreductase (A-specific), EC 1.3.1.9
   9-methyl-trans-dec-2-enoyl-ACP + H+ + NADH -> 9-methyl-decanoyl-ACP + NAD+  (cytoplasm)
   Genes: HMPREF1128_RS03420

47. 9-methyl-decanoyl-ACPmalonyl-[acyl-carrier-protein] C-acyltransferase (decarboxylating), EC 2.3.1.41
   9-methyl-decanoyl-ACP + H+ + Malonyl-[acyl-carrier protein] -> 11-methyl-3-oxo-dodecanoyl-ACP + acyl carrier protein + CO2  (cytoplasm)
   Genes: HMPREF1128_RS02325 and unknown gene

48. 11-methyl-3-oxo-dodecanoyl-ACPNADP+ oxidoreductase, EC 1.1.1.100
   11-methyl-3-oxo-dodecanoyl-ACP + H+ + NADPH <-> 11-methyl-3-hydroxy-dodecanoyl-ACP + NADP+  (cytoplasm)
   Genes: fabG

49. 11-methyl-3-hydroxy-dodecanoyl-ACP hydro-lyase, EC 4.2.1.59
   11-methyl-3-hydroxy-dodecanoyl-ACP -> 11-methyl-trans-dodec-2-enoyl-ACP + H2O  (cytoplasm)

50. 11-methyl-trans-dodec-2-enoyl-ACPNAD+ oxidoreductase (A-specific), EC 1.3.1.9
   11-methyl-trans-dodec-2-enoyl-ACP + H+ + NADH -> 11-methyl-dodecanoyl-ACP + NAD+  (cytoplasm)
   Genes: HMPREF1128_RS03420

51. 4-methyl-3-oxo-hexanoyl-ACPmalonyl-[acyl-carrier-protein] C-acyltransferase (decarboxylating), EC 2.3.1.41
   2-methylbutanoyl-ACP,2-methylbutyryl-ACP + H+ + Malonyl-[acyl-carrier protein] -> 4-methyl-3-oxo-hexanoyl-ACP + acyl carrier protein + CO2  (cytoplasm)
   Genes: unknown gene and HMPREF1128_RS02325

52. 4-methyl-3-oxo-hexanoyl-ACPNADP+ oxidoreductase, EC 1.1.1.100
   4-methyl-3-oxo-hexanoyl-ACP + H+ + NADPH <-> 4-methyl-3-hydroxy-hexanoyl-ACP + NADP+  (cytoplasm)
   Genes: fabG

53. 4-methyl-3-hydroxy-hexanoyl-ACP hydro-lyase, EC 4.2.1.59
   4-methyl-3-hydroxy-hexanoyl-ACP -> 4-methyl-trans-hex-2-enoyl-ACP + H2O  (cytoplasm)

54. 4-methyl-trans-hex-2-enoyl-ACPNAD+ oxidoreductase (A-specific), EC 1.3.1.9
   4-methyl-trans-hex-2-enoyl-ACP + H+ + NADH -> 4-methyl-hexanoyl-ACP + NAD+  (cytoplasm)
   Genes: HMPREF1128_RS03420

55. 4-methyl-hexanoyl-ACPmalonyl-[acyl-carrier-protein] C-acyltransferase (decarboxylating), EC 2.3.1.41
   4-methyl-hexanoyl-ACP + H+ + Malonyl-[acyl-carrier protein] -> 6-methyl-3-oxo-octanoyl-ACP + acyl carrier protein + CO2  (cytoplasm)
   Genes: HMPREF1128_RS02325 and unknown gene

56. 6-methyl-3-oxo-octanoyl-ACPNADP+ oxidoreductase, EC 1.1.1.100
   6-methyl-3-oxo-octanoyl-ACP + H+ + NADPH <-> 6-methyl-3-hydroxy-octanoyl-ACP + NADP+  (cytoplasm)
   Genes: fabG

57. 6-methyl-3-hydroxy-octanoyl-ACP hydro-lyase, EC 4.2.1.59
   6-methyl-3-hydroxy-octanoyl-ACP -> 6-methyl-trans-oct-2-enoyl-ACP + H2O  (cytoplasm)

58. 6-methyl-trans-oct-2-enoyl-ACPNAD+ oxidoreductase (A-specific), EC 1.3.1.9
   6-methyl-trans-oct-2-enoyl-ACP + H+ + NADH -> 6-methyl-octanoyl-ACP + NAD+  (cytoplasm)
   Genes: HMPREF1128_RS03420

59. 6-methyl-octanoyl-ACPmalonyl-[acyl-carrier-protein] C-acyltransferase (decarboxylating), EC 2.3.1.41
   6-methyl-octanoyl-ACP + H+ + Malonyl-[acyl-carrier protein] -> 8-methyl-3-oxo-decanoyl-ACP + acyl carrier protein + CO2  (cytoplasm)
   Genes: unknown gene and HMPREF1128_RS02325

60. 8-methyl-3-oxo-decanoyl-ACPNADP+ oxidoreductase, EC 1.1.1.100
   8-methyl-3-oxo-decanoyl-ACP + H+ + NADPH <-> 8-methyl-3-hydroxy-decanoyl-ACP + NADP+  (cytoplasm)
   Genes: fabG

61. 8-methyl-3-hydroxy-decanoyl-ACP hydro-lyase, EC 4.2.1.59
   8-methyl-3-hydroxy-decanoyl-ACP -> 8-methyl-trans-dec-2-enoyl-ACP + H2O  (cytoplasm)

62. 8-methyl-trans-dec-2-enoyl-ACPNAD+ oxidoreductase (A-specific), EC 1.3.1.9
   8-methyl-trans-dec-2-enoyl-ACP + H+ + NADH -> 8-methyl-decanoyl-ACP + NAD+  (cytoplasm)
   Genes: HMPREF1128_RS03420

63. 8-methyl-decanoyl-ACPmalonyl-[acyl-carrier-protein] C-acyltransferase (decarboxylating), EC 2.3.1.41
   8-methyl-decanoyl-ACP + H+ + Malonyl-[acyl-carrier protein] -> 10-methyl-3-oxo-dodecanoyl-ACP + acyl carrier protein + CO2  (cytoplasm)
   Genes: HMPREF1128_RS02325 and unknown gene

64. 10-methyl-3-oxo-dodecanoyl-ACPNADP+ oxidoreductase, EC 1.1.1.100
   10-methyl-3-oxo-dodecanoyl-ACP + H+ + NADPH <-> 10-methyl-3-hydroxy-dodecanoyl-ACP + NADP+  (cytoplasm)
   Genes: fabG

65. 10-methyl-3-hydroxy-dodecanoyl-ACP hydro-lyase, EC 4.2.1.59
   10-methyl-3-hydroxy-dodecanoyl-ACP -> 10-methyl-trans-dodec-2-enoyl-ACP + H2O  (cytoplasm)

66. 10-methyl-trans-dodec-2-enoyl-ACPNAD+ oxidoreductase (A-specific), EC 1.3.1.9
   10-methyl-trans-dodec-2-enoyl-ACP + H+ + NADH -> 10-methyl-dodecanoyl-ACP + NAD+  (cytoplasm)
   Genes: HMPREF1128_RS03420

67. 4-methyl-pentanoyl-ACPmalonyl-[acyl-carrier-protein] C-acyltransferase (decarboxylating), EC 2.3.1.41
   4-methyl-pentanoyl-ACP + H+ + Malonyl-[acyl-carrier protein] -> 6-methyl-3-oxo-heptanoyl-ACP + acyl carrier protein + CO2  (cytoplasm)
   Genes: HMPREF1128_RS02325 and unknown gene

68. 6-methyl-3-oxo-heptanoyl-ACPNADP+ oxidoreductase, EC 1.1.1.100
   6-methyl-3-oxo-heptanoyl-ACP + H+ + NADPH <-> 6-methyl-3-hydroxy-heptanoyl-ACP + NADP+  (cytoplasm)
   Genes: fabG

69. 3-oxoacyl-[acyl-carrier-protein] synthase (n-C6:0), EC 2.3.1.41
   Butyryl-ACP (n-C4:0ACP) + H+ + Malonyl-[acyl-carrier protein] -> 3-Oxohexanoyl-[acyl-carrier protein] + acyl carrier protein + CO2  (cytoplasm)
   Genes: (HMPREF1128_RS02325 and unknown gene) or fabB

70. 3-oxoacyl-[acyl-carrier-protein] reductase (n-C6:0), EC 1.1.1.100
   3-Oxohexanoyl-[acyl-carrier protein] + H+ + NADPH <-> (R)-3-Hydroxyhexanoyl-[acyl-carrier protein] + NADP+  (cytoplasm)
   Genes: fabG

71. 6-methyl-heptanoyl-ACPmalonyl-[acyl-carrier-protein] C-acyltransferase (decarboxylating), EC 2.3.1.41
   6-methyl-heptanoyl-ACP + H+ + Malonyl-[acyl-carrier protein] -> 8-methyl-3-oxo-nonanoyl-ACP + acyl carrier protein + CO2  (cytoplasm)
   Genes: unknown gene and HMPREF1128_RS02325

72. 8-methyl-3-oxo-nonanoyl-ACPNADP+ oxidoreductase, EC 1.1.1.100
   8-methyl-3-oxo-nonanoyl-ACP + H+ + NADPH <-> 8-methyl-3-hydroxy-nonanoyl-ACP + NADP+  (cytoplasm)
   Genes: fabG

73. 3-oxoacyl-[acyl-carrier-protein] synthase (n-C8:0), EC 2.3.1.41
   H+ + Hexanoyl-ACP (n-C6:0ACP) + Malonyl-[acyl-carrier protein] -> 3-Oxooctanoyl-[acyl-carrier protein] + acyl carrier protein + CO2  (cytoplasm)
   Genes: (HMPREF1128_RS02325 and unknown gene) or fabB

74. 3-oxoacyl-[acyl-carrier-protein] reductase (n-C8:0), EC 1.1.1.100
   3-Oxooctanoyl-[acyl-carrier protein] + H+ + NADPH <-> (R)-3-Hydroxyoctanoyl-[acyl-carrier protein] + NADP+  (cytoplasm)
   Genes: fabG

75. 8-methyl-nonanoyl-ACPmalonyl-[acyl-carrier-protein] C-acyltransferase (decarboxylating), EC 2.3.1.41
   8-methyl-nonanoyl-ACP + H+ + Malonyl-[acyl-carrier protein] -> 10-methyl-3-oxo-undecanoyl-ACP + acyl carrier protein + CO2  (cytoplasm)
   Genes: HMPREF1128_RS02325 and unknown gene

76. 10-methyl-3-oxo-undecanoyl-ACPNADP+ oxidoreductase, EC 1.1.1.100
   10-methyl-3-oxo-undecanoyl-ACP + H+ + NADPH <-> 10-methyl-3-hydroxy-undecanoyl-ACP + NADP+  (cytoplasm)
   Genes: fabG

77. beta-ketoacyl-ACP synthase, EC 2.3.1.41
   Acetyl-ACP + H+ + Malonyl-[acyl-carrier protein] -> acyl carrier protein + Acetoacetyl-ACP + CO2  (cytoplasm)
   Genes: (HMPREF1128_RS02325 and unknown gene) or fabB

78. 3-oxoacyl-[acyl-carrier-protein] reductase (n-C4:0), EC 1.1.1.100
   Acetoacetyl-ACP + H+ + NADPH <-> (3R)-3-Hydroxyacyl-[acyl-carrier protein] + NADP+  (cytoplasm)
   Genes: fabG

79. 10-methyl-trans-undec-2-enoyl-ACPNAD+ oxidoreductase (A-specific), EC 1.3.1.9
   10-methyl-trans-undec-2-enoyl-ACP + H+ + NADH -> 10-methyl-undecanoyl-ACP + NAD+  (cytoplasm)
   Genes: HMPREF1128_RS03420

80. enoyl-[acyl-carrier-protein] reductase (NADH) (n-C12:0), EC 1.3.1.9
   H+ + NADH + trans-Dodec-2-enoyl-[acyl-carrier protein] -> Dodecanoyl-ACP (n-C12:0ACP) + NAD+  (cytoplasm)
   Genes: HMPREF1128_RS03420

81. 12-methyl-trans-tridec-2-enoyl-ACPNAD+ oxidoreductase (A-specific), EC 1.3.1.9
   12-methyl-trans-tridec-2-enoyl-ACP + H+ + NADH -> 12-methyl-tridecanoyl-ACP + NAD+  (cytoplasm)
   Genes: HMPREF1128_RS03420

82. enoyl-[acyl-carrier-protein] reductase (NADH) (n-C14:0), EC 1.3.1.9
   H+ + NADH + trans-Tetradec-2-enoyl-[acyl-carrier protein] -> Myristoyl-ACP (n-C14:0ACP) + NAD+  (cytoplasm)
   Genes: HMPREF1128_RS03420

83. 14-methyl-trans-pentadec-2-enoyl-ACPNAD+ oxidoreductase (A-specific), EC 1.3.1.9
   14-methyl-trans-pentadec-2-enoyl-ACP + H+ + NADH -> 14-methyl-pentadecanoyl-ACP + NAD+  (cytoplasm)
   Genes: HMPREF1128_RS03420

84. enoyl-[acyl-carrier-protein] reductase (NADH) (n-C16:0), EC 1.3.1.9
   H+ + NADH + trans-Hexadec-2-enoyl-[acyl-carrier protein] -> NAD+ + Palmitoyl-ACP (n-C16:0ACP)  (cytoplasm)
   Genes: HMPREF1128_RS03420

85. enoyl-[acyl-carrier-protein] reductase (NADH) (n-C18:0), EC 1.3.1.9
   H+ + NADH + trans-octadec-2-enoyl-[acyl-carrier protein] -> NAD+ + Octadecanoyl-ACP (n-C18:0ACP)  (cytoplasm)
   Genes: HMPREF1128_RS03420

86. enoyl-[acyl-carrier-protein] reductase (NADH) (n-C4:0), EC 1.3.1.9
   But-2-enoyl-[acyl-carrier protein] + H+ + NADH -> Butyryl-ACP (n-C4:0ACP) + NAD+  (cytoplasm)
   Genes: HMPREF1128_RS03420

87. 4-methyl-trans-pent-2-enoyl-ACPNAD+ oxidoreductase (A-specific), EC 1.3.1.9
   4-methyl-trans-pent-2-enoyl-ACP + H+ + NADH -> 4-methyl-pentanoyl-ACP + NAD+  (cytoplasm)
   Genes: HMPREF1128_RS03420

88. enoyl-[acyl-carrier-protein] reductase (NADH) (n-C6:0), EC 1.3.1.9
   H+ + NADH + trans-Hex-2-enoyl-[acyl-carrier protein] -> Hexanoyl-ACP (n-C6:0ACP) + NAD+  (cytoplasm)
   Genes: HMPREF1128_RS03420

89. 6-methyl-trans-hept-2-enoyl-ACPNAD+ oxidoreductase (A-specific), EC 1.3.1.9
   6-methyl-trans-hept-2-enoyl-ACP + H+ + NADH -> 6-methyl-heptanoyl-ACP + NAD+  (cytoplasm)
   Genes: HMPREF1128_RS03420

90. enoyl-[acyl-carrier-protein] reductase (NADH) (n-C8:0), EC 1.3.1.9
   H+ + NADH + trans-Oct-2-enoyl-[acyl-carrier protein] -> NAD+ + Octanoyl-ACP (n-C8:0ACP)  (cytoplasm)
   Genes: HMPREF1128_RS03420

91. 8-methyl-trans-non-2-enoyl-ACPNAD+ oxidoreductase (A-specific), EC 1.3.1.9
   8-methyl-trans-non-2-enoyl-ACP + H+ + NADH -> 8-methyl-nonanoyl-ACP + NAD+  (cytoplasm)
   Genes: HMPREF1128_RS03420

92. 3-hydroxyacyl-CoA dehydratase (3-hydroxyisobutyryl-CoA), EC 4.2.1.17
   2-Methylprop-2-enoyl-CoA + H2O -> (S)-3-Hydroxyisobutyryl-CoA  (cytoplasm)
   Genes: HMPREF1128_RS02620 or HMPREF1128_RS01205

93. 2-Methylprop-2-enoyl-CoA (2-Methylbut-2-enoyl-CoA), EC 4.2.1.17
   2-methylcrotonoyl-CoA(4-) + H2O <-> (2S,3S)-3-hydroxy-2-methylbutanoyl-CoA(4-)  (cytoplasm)
   Genes: HMPREF1128_RS01205 or HMPREF1128_RS02620

94. 3-hydroxyacyl-CoA dehydrogenase (2-Methylacetoacetyl-CoA), EC 1.1.1.35
   (2S,3S)-3-hydroxy-2-methylbutanoyl-CoA(4-) + NAD+ <-> 2-methylacetoacetyl-CoA(4-) + H+ + NADH  (cytoplasm)
   Genes: (HMPREF1128_RS02620 and unknown gene) or HMPREF1128_RS02620

95. Fatty-Acid- Coenzyme A Ligase (Tetradecanoate), EC 6.2.1.3
   ATP + CoA + tetradecanoate (n-C14:0) -> AMP + Diphosphate + Tetradecanoyl-CoA (n-C14:0CoA)  (cytoplasm)
   Genes: fadD or HMPREF1128_RS00955 or fadD

96. C160 Fatty Acid Activation, EC 6.2.1.3
   ATP + CoA + Hexadecanoate (n-C16:0) -> AMP + Palmitoyl-CoA (n-C16:0CoA) + Diphosphate  (cytoplasm)
   Genes: fadD or fadD or HMPREF1128_RS00955

97. Fatty-Acid- Coenzyme A Ligase (Hexadecenoate)
   ATP + CoA + Hexadecenoate (n-C16:1) <-> AMP + Hexadecenoyl-CoA (n-C16:1CoA) + Diphosphate  (cytoplasm)
   Genes: fadD or HMPREF1128_RS00955 or fadD

98. C180 Fatty Acid Activation, EC 6.2.1.3
   ATP + CoA + octadecanoate (n-C18:0) -> AMP + Diphosphate + Stearoyl-CoA (n-C18:0CoA)  (cytoplasm)
   Genes: HMPREF1128_RS00955 or fadD or fadD

99. C181 Fatty Acid Activation, EC 6.2.1.3
   ATP + CoA + octadecenoate (n-C18:1) -> AMP + Octadecenoyl-CoA (n-C18:1CoA) + Diphosphate  (cytoplasm)
   Genes: fadD or fadD or HMPREF1128_RS00955

100. fatty-acid--CoA ligase (ANTEISO15), EC 6.2.1.3
   ATP + CoA + Fatty acid (Anteiso-C15:0) <-> fa4coa,Anteiso-C15:0 CoA Anteisopentadecanoyl-CoA + AMP + Diphosphate  (cytoplasm)
   Genes: fadD or HMPREF1128_RS00955 or fadD

101. fatty-acid--CoA ligase (ANTEISO17), EC 6.2.1.3
   ATP + CoA + Fatty acid (Anteiso-C17:0) <-> fa12coa,Anteiso-C17:0 CoA Anteisoheptadecanoyl-CoA + AMP + Diphosphate  (cytoplasm)
   Genes: fadD or fadD or HMPREF1128_RS00955

102. fatty-acid--CoA ligase (ISO14), EC 6.2.1.3
   ATP + CoA + Fatty acid (Iso-C14:0) <-> AMP + fa1coa,Iso-C14:0 CoA Isotetradecanoyl-CoA + Diphosphate  (cytoplasm)
   Genes: fadD or HMPREF1128_RS00955 or fadD

103. fatty-acid--CoA ligase (ISO15), EC 6.2.1.3
   ATP + CoA + Fatty acid (Iso-C15:0) <-> AMP + fa3coa,Iso-C15:0 CoA Isopentadecanoyl-CoA + Diphosphate  (cytoplasm)
   Genes: fadD or HMPREF1128_RS00955 or fadD

104. fatty-acid--CoA ligase (ISO16), EC 6.2.1.3
   ATP + CoA + Fatty acid (iso-C16:0) <-> AMP + fa6coa,Iso-C16:0 CoA Isohexadecanoyl-CoA + Diphosphate  (cytoplasm)
   Genes: fadD or HMPREF1128_RS00955 or fadD

105. fatty-acid--CoA ligase (ISO17), EC 6.2.1.3
   ATP + CoA + Fatty acid (Iso-C17:0) <-> AMP + fa11coa, Iso-C17:0 CoA Isoheptadecanoyl-CoA + Diphosphate  (cytoplasm)
   Genes: HMPREF1128_RS00955 or fadD or fadD

106. 3-hydroxyacyl-CoA dehydrogenase (acetoacetyl-CoA), EC 1.1.1.35
   Acetoacetyl-CoA + H+ + NADH <-> (S)-3-hydroxybutanoyl-CoA(4-) + NAD+  (cytoplasm)
   Genes: (unknown gene and HMPREF1128_RS02620) or HMPREF1128_RS02620

107. 3-hydroxyacyl-CoA dehydratase (3-hydroxybutanoyl-CoA), EC 4.2.1.17
   (S)-3-hydroxybutanoyl-CoA(4-) <-> crotonoyl-CoA(4-) + H2O  (cytoplasm)
   Genes: HMPREF1128_RS01205 or HMPREF1128_RS02620

108. 3-hydroxyacyl-CoA dehydrogenase (3-oxohexanoyl-CoA), EC 1.1.1.35
   3-Oxohexanoyl-CoA + H+ + NADH <-> (S)-3-Hydroxyhexanoyl-CoA + NAD+  (cytoplasm)
   Genes: (unknown gene and HMPREF1128_RS02620) or HMPREF1128_RS02620

109. 3-hydroxyacyl-CoA dehydrogenase (3-oxooctanoyl-CoA), EC 1.1.1.35
   3-Oxooctanoyl-CoA + H+ + NADH <-> (S)-3-Hydroxyoctanoyl-CoA + NAD+  (cytoplasm)
   Genes: (HMPREF1128_RS02620 and unknown gene) or HMPREF1128_RS02620

110. 3-hydroxyacyl-CoA dehydratase (3-hydroxyoctanoyl-CoA), EC 4.2.1.17
   (S)-3-Hydroxyoctanoyl-CoA <-> H2O + trans-Oct-2-enoyl-CoA  (cytoplasm)
   Genes: HMPREF1128_RS02620 or HMPREF1128_RS01205

111. 3-hydroxyacyl-CoA dehydrogenase (3-oxodecanoyl-CoA), EC 1.1.1.35
   3-Oxodecanoyl-CoA + H+ + NADH <-> (S)-3-Hydroxydecanoyl-CoA + NAD+  (cytoplasm)
   Genes: (HMPREF1128_RS02620 and unknown gene) or HMPREF1128_RS02620

112. 3-hydroxyacyl-CoA dehydratase (3-hydroxydecanoyl-CoA), EC 4.2.1.17
   (S)-3-Hydroxydecanoyl-CoA <-> trans-Dec-2-enoyl-CoA + H2O  (cytoplasm)
   Genes: HMPREF1128_RS01205 or HMPREF1128_RS02620

113. 3-hydroxyacyl-CoA dehydrogenase (3-oxododecanoyl-CoA), EC 1.1.1.35
   3-Oxododecanoyl-CoA + H+ + NADH <-> (S)-3-Hydroxydodecanoyl-CoA + NAD+  (cytoplasm)
   Genes: (unknown gene and HMPREF1128_RS02620) or HMPREF1128_RS02620

114. 3-hydroxyacyl-CoA dehydratase (3-hydroxydodecanoyl-CoA), EC 4.2.1.17
   (S)-3-Hydroxydodecanoyl-CoA <-> trans-Dodec-2-enoyl-CoA + H2O  (cytoplasm)
   Genes: HMPREF1128_RS02620 or HMPREF1128_RS01205

115. 3-hydroxyacyl-CoA dehydrogenase (3-oxotetradecanoyl-CoA), EC 1.1.1.35
   3-Oxotetradecanoyl-CoA + H+ + NADH <-> (S)-3-Hydroxytetradecanoyl-CoA + NAD+  (cytoplasm)
   Genes: (unknown gene and HMPREF1128_RS02620) or HMPREF1128_RS02620

116. 3-hydroxyacyl-CoA dehydratase (3-hydroxytetradecanoyl-CoA), EC 4.2.1.17
   (S)-3-Hydroxytetradecanoyl-CoA <-> H2O + trans-Tetradec-2-enoyl-CoA  (cytoplasm)
   Genes: HMPREF1128_RS02620 or HMPREF1128_RS01205

117. 3-hydroxyacyl-CoA dehydrogenase (3-oxohexadecanoyl-CoA), EC 1.1.1.35
   3-oxopalmitoyl-CoA(4-) + H+ + NADH <-> (S)-3-Hydroxyhexadecanoyl-CoA + NAD+  (cytoplasm)
   Genes: (unknown gene and HMPREF1128_RS02620) or HMPREF1128_RS02620

118. 3-hydroxyacyl-CoA dehydratase (3-hydroxyhexadecanoyl-CoA), EC 4.2.1.17
   (S)-3-Hydroxyhexadecanoyl-CoA <-> H2O + trans-Hexadec-2-enoyl-CoA  (cytoplasm)
   Genes: HMPREF1128_RS02620 or HMPREF1128_RS01205

119. 3-hydroxyadipyl-CoA dehydrogenase (NADH), EC 1.1.1.35
   (3S)-3-Hydroxyadipyl-CoA + NAD+ -> H+ + NADH + 3-Oxoadipyl-CoA  (cytoplasm)
   Genes: (HMPREF1128_RS02620 and unknown gene) or HMPREF1128_RS02620

120. Palmitoyl Coenzyme A Hydrolase
   docosanoylcoa + H2O <-> CoA + Behenic acid + H+  (cytoplasm)
   Genes: fghA or fghA

121. Palmitoyl Coenzyme A Hydrolase, EC 3.1.2.2
   H2O + tetracosanoyl-CoA (n-C24:0CoA) <-> CoA + H+ + lignocerate  (cytoplasm)
   Genes: fghA or fghA

122. RE3237
   H2O + nervonyl coenzyme A <-> CoA + H+ + nervonate  (cytoplasm)
   Genes: fghA or fghA

123. RE3238
   11-cis-eicosenoyl-CoA + H2O <-> Eicosenoic acid + CoA + H+  (cytoplasm)
   Genes: fghA or fghA

124. RE3239
   cis-13-docosenoyl-CoA + H2O <-> CoA + docosenoic acid (C22:1) + H+  (cytoplasm)
   Genes: fghA or fghA